AGORA2 Paraclostridium bifermentans SU1074NT: Galactose metabolism
Organism: Paraclostridium bifermentans SU1074NT
6 reactions and 10 genes.
Reactions are grouped by the subsystem they have in other AGORA2 strains.

reaction | equation | compartment | EC | gene rule | PMID
GALK: Galactokinase | ATP + D-Galactose => ADP + D-galactopyranose 1-phosphate + H+ | cytoplasm | 2.7.1.6 | Paraclostridium_bifermentans_SU1074NT__.RAST.CDS.559 | -
GALT: Galactose-1-Phosphate Uridylyltransferase | D-galactopyranose 1-phosphate + H+ + UTP <=> Diphosphate + UDP-D-galactose(2-) | cytoplasm | 2.7.7.10, 2.7.7.64 | Paraclostridium_bifermentans_SU1074NT__.RAST.CDS.560 or Paraclostridium_bifermentans_SU1074NT__.RAST.CDS.1797 | -
UDPG4E: UDPglucose 4-Epimerase | UDPglucose <=> UDP-D-galactose(2-) | cytoplasm | 5.1.3.2 | Paraclostridium_bifermentans_SU1074NT__.RAST.CDS.1903 or Paraclostridium_bifermentans_SU1074NT__.RAST.CDS.1892 or Paraclostridium_bifermentans_SU1074NT__.RAST.CDS.1863 | -
UGLT: UDPglucose-Hexose-1-Phosphate Uridylyltransferase | D-galactopyranose 1-phosphate + UDPglucose <=> D-Glucose 1-phosphate + UDP-D-galactose(2-) | cytoplasm | 2.7.7.12 | - | -
GALU: UTP-Glucose-1-Phosphate Uridylyltransferase | D-Glucose 1-phosphate + H+ + UTP <=> Diphosphate + UDPglucose | cytoplasm | 2.7.7.9 | Paraclostridium_bifermentans_SU1074NT__.RAST.CDS.1887 or Paraclostridium_bifermentans_SU1074NT__.RAST.CDS.1904 or Paraclostridium_bifermentans_SU1074NT__.RAST.CDS.2186 | -
TGBPA: Tagatose-bisphosphate aldolase | D-Tagatose 1,6-biphosphate <=> Dihydroxyacetone phosphate + Glyceraldehyde 3-phosphate | cytoplasm | 4.1.2.40 | Paraclostridium_bifermentans_SU1074NT__.RAST.CDS.287 | -

Genes: Paraclostridium_bifermentans_SU1074NT__.RAST.CDS.559, Paraclostridium_bifermentans_SU1074NT__.RAST.CDS.560, Paraclostridium_bifermentans_SU1074NT__.RAST.CDS.1797, Paraclostridium_bifermentans_SU1074NT__.RAST.CDS.1887, Paraclostridium_bifermentans_SU1074NT__.RAST.CDS.1904, Paraclostridium_bifermentans_SU1074NT__.RAST.CDS.2186, Paraclostridium_bifermentans_SU1074NT__.RAST.CDS.287, Paraclostridium_bifermentans_SU1074NT__.RAST.CDS.1903, Paraclostridium_bifermentans_SU1074NT__.RAST.CDS.1892, Paraclostridium_bifermentans_SU1074NT__.RAST.CDS.1863